# Nutrient uptake > phosphorus assimilation

Organism: Lotus japonicus
Source: MapMan bin assignment (MapMan store resource 543)

Nutrient uptake > phosphorus assimilation > phosphate signalling (9):
- lotjagi1g1v0784100
- lotjagi5g1v0209500
- lotjagi1g1v0199500
- lotjagi1g1v0601400
- lotjagi1g1v0705400
- lotjagi3g1v0206000
- lotjagi4g1v0270900
- lotjagi2g1v0261200
- lotjagi5g1v0060400

Nutrient uptake > phosphorus assimilation > phosphate uptake (18):
lotjagi1g1v0130000, lotjagi1g1v0171100, lotjagi1g1v0456000, lotjagi1g1v0505800, lotjagi1g1v0709800, lotjagi2g1v0284100, lotjagi2g1v0300900, lotjagi4g1v0084800, lotjagi4g1v0152100, lotjagi5g1v0180700, lotjagi5g1v0185300, lotjagi5g1v0185400, lotjagi5g1v0188800, lotjagi5g1v0264400, lotjagi6g1v0003600, lotjagi6g1v0005500, lotjagi6g1v0005700, lotjagi6g1v0025100

Nutrient uptake > phosphorus assimilation > phosphate homeostasis (6):
- lotjagi1g1v0741800
- lotjagi1g1v0765300
- lotjagi4g1v0056200
- lotjagi5g1v0251200
- lotjagi5g1v0349200
- lotjagi6g1v0331800

Identifier: 25.3
Parent bin: Nutrient uptake
Child terms with annotated genes: Nutrient uptake > phosphorus assimilation > phosphate signalling (9); Nutrient uptake > phosphorus assimilation > phosphate uptake (18); Nutrient uptake > phosphorus assimilation > phosphate homeostasis (6)
